Thiamine diphosphate biosynthesis in Cudoniella acicularis

Class: Cofactor biosynthesis. Proteins placed by automatic annotation (unreviewed entries).

Sub-pathway: thiamine diphosphate from thiamine
Step 1 of 1: thiamine diphosphokinase (EC 2.7.6.2). Genes: G7Y89_g9667 (A0A8H4RH02)
  thiamine + ATP = thiamine diphosphate + AMP + H(+) [RHEA:11576]

Sub-pathway: thiamine phosphate from 4-amino-2-methyl-5-diphosphomethylpyrimidine and 4-methyl-5-(2-phosphoethyl)-thiazole
Step 1 of 1: thiamine phosphate synthase (EC 2.5.1.3); hydroxyethylthiazole kinase (EC 2.7.1.50). Genes: G7Y89_g9 (A0A8H4RXY3)
  4-methyl-5-(2-phosphooxyethyl)-thiazole + 4-amino-2-methyl-5-(diphosphooxymethyl)pyrimidine + H(+) = thiamine phosphate + diphosphate [RHEA:22328]
  2-[(2R,5Z)-2-carboxy-4-methylthiazol-5(2H)-ylidene]ethyl phosphate + 4-amino-2-methyl-5-(diphosphooxymethyl)pyrimidine + 2 H(+) = thiamine phosphate + CO2 + diphosphate [RHEA:47844]
  2-(2-carboxy-4-methylthiazol-5-yl)ethyl phosphate + 4-amino-2-methyl-5-(diphosphooxymethyl)pyrimidine + 2 H(+) = thiamine phosphate + CO2 + diphosphate [RHEA:47848]
  5-(2-hydroxyethyl)-4-methylthiazole + ATP = 4-methyl-5-(2-phosphooxyethyl)-thiazole + ADP + H(+) [RHEA:24212]
